AGORA2 Bacillus thermoamylovorans 1A1: Pentose and glucuronate interconversions
Organism: Bacillus thermoamylovorans 1A1
10 reactions and 15 genes.

1. L-arabinitol:NADP oxidoreductase (ABTOXy), EC 1.1.1.21
   L-arabinitol + Nicotinamide adenine dinucleotide phosphate <-> L-arabinose + proton + Nicotinamide adenine dinucleotide phosphate - reduced  (cytosol)
   Genes: g.239847.CDS.2920 or g.239847.CDS.270 or g.239847.CDS.1314

2. L-arabinose isomerase (ARAI), EC 5.3.1.4
   L-arabinose <-> L-Ribulose  (cytosol)
   Genes: g.239847.CDS.979 or (g.239847.CDS.3042 or g.239847.CDS.232)

3. D ribose aldose ketose isomerase (DRIBI)
   D-ribose <-> D-ribulose  (cytosol)
   Genes: g.239847.CDS.1414

4. lacaldehyde reductase (R-propane-1,2-diol forming) (LCARR), EC 1.1.1.77
   proton + (R)-lactaldehyde + Nicotinamide adenine dinucleotide - reduced <-> (R)-propane-1,2-diol + Nicotinamide adenine dinucleotide  (cytosol)
   Genes: g.239847.CDS.2875

5. Lyxose isomerase (LYXI), EC 5.3.1.15
   L-Lyxose -> L-xylulose  (cytosol)

6. Rhamnulokinase (RMK2), EC 2.7.1.5
   ATP + L-xylulose <-> ADP + proton + L-Xylulose 1-phosphate  (cytosol)
   Genes: g.239847.CDS.2803

7. Rhamnulose-1-phosphate aldolase (xylulose-1-phosphate) (RMPA2), EC 4.1.2.19
   L-Xylulose 1-phosphate -> Dihydroxyacetone phosphate + glycolaldehyde  (cytosol)
   Genes: g.239847.CDS.128

8. L-ribulose-5-phosphate 3-epimerase (RB5PE), EC 5.1.3.22, 5.-.-.-
   L-Ribulose 5-phosphate <-> L-Xylulose 5-phosphate  (cytosol)
   Genes: g.239847.CDS.465

9. L-ribulose-phosphate 4-epimerase (RBP4E), EC 5.1.3.4
   L-Ribulose 5-phosphate <-> D-xylulose 5-phosphate(2-)  (cytosol)
   Genes: g.239847.CDS.1676 or g.239847.CDS.953

10. xylose isomerase (XYLI1), EC 5.3.1.5
   aldehydo-D-xylose <-> D-xylulose  (cytosol)
   Genes: g.239847.CDS.815 or g.239847.CDS.2376

Genes: g.239847.CDS.2920, g.239847.CDS.270, g.239847.CDS.1314, g.239847.CDS.979, g.239847.CDS.3042, g.239847.CDS.232, g.239847.CDS.1414, g.239847.CDS.2875, g.239847.CDS.465, g.239847.CDS.1676, g.239847.CDS.953, g.239847.CDS.2803, g.239847.CDS.128, g.239847.CDS.815, g.239847.CDS.2376